MapMan bin: Carbohydrate metabolism > nucleotide sugar biosynthesis > nucleotide rhamnose biosynthesis
Species: Davidia involucrata
Database: MapMan bin assignment (PLAZA 5.0)
Identifier: 3.13.6
Parent bin: Carbohydrate metabolism > nucleotide sugar biosynthesis
Child terms with annotated genes: Carbohydrate metabolism > nucleotide sugar biosynthesis > nucleotide rhamnose biosynthesis > UDP-L-rhamnose synthase (RHM) (3); Carbohydrate metabolism > nucleotide sugar biosynthesis > nucleotide rhamnose biosynthesis > dTDP-rhamnose synthase (NRS-ER) (2)

Carbohydrate metabolism > nucleotide sugar biosynthesis > nucleotide rhamnose biosynthesis > UDP-L-rhamnose synthase (RHM) (3):
Dinv26704 Dinv12696 Dinv13359

Carbohydrate metabolism > nucleotide sugar biosynthesis > nucleotide rhamnose biosynthesis > dTDP-rhamnose synthase (NRS-ER) (2):
- Dinv37701
- Dinv39026
